ABC transporters - Pseudoxanthomonas winnipegensis
KEGG pathway pwi02010
Organism: Pseudoxanthomonas winnipegensis (Prokaryotes > Bacteria > other Gammaproteobacteria > Pseudoxanthomonas)
The steps and any description are KEGG's general ones. This genome's genes are matched to them by orthology.
Class: Environmental Information Processing > Membrane transport

The ATP-binding cassette (ABC) transporters form one of the largest known protein families, and are widespread in bacteria, archaea, and eukaryotes. They couple ATP hydrolysis to active transport of a wide variety of substrates such as ions, sugars, lipids, sterols, peptides, proteins, and drugs. The structure of a prokaryotic ABC transporter usually consists of three components; typically two integral membrane proteins each having six transmembrane segments, two peripheral proteins that bind and hydrolyze ATP, and a periplasmic (or lipoprotein) substrate-binding protein. Many of the genes for the three components form operons as in fact observed in many bacterial and archaeal genomes. On the other hand, in a typical eukaryotic ABC transporter, the membrane spanning protein and the ATP-binding protein are fused, forming a multi-domain protein with the membrane-spanning domain (MSD) and the nucleotide-binding domain (NBD).

Interactions and regulation (reference wiring, genes placed by orthology):
  Key: -> activation, -| inhibition, => induced expression, =| repressed expression, --- binding, -+- dissociation, ..> indirect effect, -/- lost interaction, ... state change.
  Sulfate/Thiosulfate is linked to the complex of MWN52_05595 [cysA] + cysW + cysT (relation type not given)
  Orthophosphate is linked to the complex of pstB + pstA + pstC + pstS (relation type not given)
  Lipopolysaccharide is linked to the complex of MWN52_02815 [wzt] + MWN52_02810 [wzm] (relation type not given)
  Alkanesulfonate is linked to the complex of MWN52_04780 [ssuB] + MWN52_04785 [ssuC]/MWN52_01075 [ssuC] + MWN52_04775 [ssuA] (relation type not given)
  Sodium cation is linked to the complex of MWN52_19495 [natA] + MWN52_19500 [natB] (relation type not given)
  Fe3+ is linked to MWN52_18090 [afuA] (relation type not given)
  Molybdate is linked to the complex of modC + modB + modA (relation type not given)
  Lipoprotein is linked to the complex of lolD + MWN52_10715 [lolC_E_F] (relation type not given)
  Putrescine is linked to the complex of MWN52_11645 [potI] + potA + MWN52_11660 [potF] + MWN52_11650 [potH] (relation type not given)
  Lipopolysaccharide is linked to the complex of lptB + lptG + lptF (relation type not given)
  Heme is linked to the complex of ccmA + ccmB + ccmC (relation type not given)
  Maltose/Maltodextrin is linked to ugpC (relation type not given)
  Betaine/Choline/L-Proline is linked to the complex of MWN52_18660 [opuA] + MWN52_18655 [opuC] (relation type not given)
  Galactose oligosaccharide/Cyclomaltodextrin/Maltodextrin is linked to ugpC (relation type not given)
  Melibiose/Raffinose/Isomaltotriose is linked to ugpC (relation type not given)
  Mannitol/D-Sorbitol is linked to ugpC (relation type not given)
  D-Methionine is linked to the complex of MWN52_00065 [metI] + MWN52_00070 [metQ] (relation type not given)
  Sucrose/Maltose/alpha,alpha-Trehalose is linked to ugpC (relation type not given)
  Cellobiose is linked to ugpC (relation type not given)
  alpha-1,5-L-Arabinobiose/alpha-1,5-L-Arabinotriose/alpha-1,5-L-Arabinotetraose is linked to ugpC (relation type not given)
  Chitobiose is linked to ugpC (relation type not given)
  Phospholipid is linked to the complex of MWN52_02995 [mlaF]/MWN52_00590 [mlaF] + MWN52_03000 [mlaE]/MWN52_00585 [mlaE] + MWN52_00575 [mlaC] + mlaD/MWN52_02990 [mlaD] + MWN52_00570 [mlaB] (relation type not given)
  D-Glucose/D-Mannose is linked to ugpC (relation type not given)

Genes:
  MWN52_05580: sulfate ABC transporter substrate-binding protein [K23163]
  cysT (MWN52_05585): sulfate ABC transporter permease subunit CysT [K02046]
  cysW (MWN52_05590): sulfate ABC transporter permease subunit CysW [K02047]
  MWN52_05595: sulfate/molybdate ABC transporter ATP-binding protein [K02045; EC 7.3.2.3]
  MWN52_04775: ABC transporter substrate-binding protein [K15553]
  MWN52_04785: ABC transporter permease [K15554]
  MWN52_01075: ABC transporter permease subunit [K15554]
  MWN52_04780: ABC transporter ATP-binding protein [K15555; EC 7.6.2.14]
  modA (MWN52_13780): molybdate ABC transporter substrate-binding protein [K02020]
  modB (MWN52_13785): molybdate ABC transporter permease subunit [K02018]
  modC (MWN52_13790): molybdenum ABC transporter ATP-binding protein [K02017; EC 7.3.2.5]
  MWN52_18090: ABC transporter substrate-binding protein [K02012]
  MWN52_11660: polyamine ABC transporter substrate-binding protein [K11073]
  MWN52_11645: ABC transporter permease subunit [K11074]
  MWN52_11650: ABC transporter permease subunit [K11075]
  potA (MWN52_11655): polyamine ABC transporter ATP-binding protein [K11076; EC 7.6.2.16]
  MWN52_18655: ABC transporter permease subunit [K05845]
  MWN52_18660: ATP-binding cassette domain-containing protein [K05847; EC 7.6.2.9]
  ugpC (MWN52_11380): sn-glycerol-3-phosphate ABC transporter ATP-binding protein UgpC [K10112; EC 7.5.2.-]
  MWN52_00575: ABC transporter substrate-binding protein [K07323]
  MWN52_02990: MCE family protein [K02067]
  mlaD (MWN52_00580): outer membrane lipid asymmetry maintenance protein MlaD [K02067]
  MWN52_03000: ABC transporter permease [K02066]
  MWN52_00585: MlaE family lipid ABC transporter permease subunit [K02066]
  MWN52_00570: STAS domain-containing protein [K07122]
  MWN52_02995: ABC transporter ATP-binding protein [K02065]
  MWN52_00590: ATP-binding cassette domain-containing protein [K02065]
  pstS (MWN52_07220): phosphate ABC transporter substrate-binding protein PstS [K02040]
  pstS (MWN52_07225): phosphate ABC transporter substrate-binding protein PstS [K02040]
  pstC (MWN52_07215): phosphate ABC transporter permease subunit PstC [K02037]
  pstA (MWN52_07210): phosphate ABC transporter permease PstA [K02038]
  pstB (MWN52_07205): phosphate ABC transporter ATP-binding protein PstB [K02036; EC 7.3.2.1]
  MWN52_00070: MetQ/NlpA family ABC transporter substrate-binding protein [K02073]
  MWN52_00065: ABC transporter permease [K02072]
  MWN52_02810: ABC transporter permease [K09690]
  MWN52_02815: ABC transporter ATP-binding protein [K09691; EC 7.5.2.14]
  MWN52_19500: ABC transporter permease [K09696]
  MWN52_19495: ATP-binding cassette domain-containing protein [K09697; EC 7.2.2.4]
  MWN52_10715: lipoprotein-releasing ABC transporter permease subunit [K09808]
  lolD (MWN52_10710): lipoprotein-releasing ABC transporter ATP-binding protein LolD [K09810; EC 7.6.2.-]
  ccmC (MWN52_08270): heme ABC transporter permease CcmC [K02195]
  ccmB (MWN52_08280): heme exporter protein CcmB [K02194]
  ccmA (MWN52_08285): heme ABC exporter ATP-binding protein CcmA [K02193; EC 7.6.2.5]
  lptF (MWN52_03070): LPS export ABC transporter permease LptF [K07091]
  lptG (MWN52_03075): LPS export ABC transporter permease LptG [K11720]
  lptB (MWN52_12785): LPS export ABC transporter ATP-binding protein [K06861; EC 7.5.2.5]
  ftsX (MWN52_17545): permease-like cell division protein FtsX [K09811]
  ftsE (MWN52_17550): cell division ATP-binding protein FtsE [K09812]
  msbA (MWN52_08380): lipid A export permease/ATP-binding protein MsbA [K11085; EC 7.5.2.6]
  MWN52_05775: ABC transporter ATP-binding protein/permease [K18893]
  cydC (MWN52_16350): thiol reductant ABC exporter subunit CydC [K16012]
  cydD (MWN52_16345): thiol reductant ABC exporter subunit CydD [K16013]
  MWN52_15350: ABC transporter ATP-binding protein/permease [K02471]
